# Phosphonate and phosphinate metabolism - Lelliottia sp. WB101
KEGG pathway lew00440
Organism: Lelliottia sp. WB101 (Prokaryotes > Bacteria > Enterobacteria > Lelliottia)
Genes are placed on KEGG's reference pathway by orthology. The organism may not use every step.
Class: Metabolism > Metabolism of other amino acids

[Reactions]
* Methylphosphonate => alpha-D-Ribose 1-methylphosphonate 5-triphosphate. ATP + Methylphosphonate <=> alpha-D-Ribose 1-methylphosphonate 5-triphosphate + Adenine (R10185, EC 2.7.8.37). Catalysed by alpha-D-ribose 1-methylphosphonate 5-triphosphate synthase subunit PhnL: phnL (DAI21_02515); alpha-D-ribose 1-methylphosphonate 5-triphosphate synthase subunit PhnI: DAI21_02500; alpha-D-ribose 1-methylphosphonate 5-triphosphate synthase subunit PhnH: DAI21_02495; alpha-D-ribose 1-methylphosphonate 5-triphosphate synthase subunit PhnG: phnG (DAI21_02490).
* alpha-D-Ribose 1-methylphosphonate 5-triphosphate => alpha-D-Ribose 1-methylphosphonate 5-phosphate. alpha-D-Ribose 1-methylphosphonate 5-triphosphate + H2O <=> alpha-D-Ribose 1-methylphosphonate 5-phosphate + Diphosphate (R10186, EC 3.6.1.63). Catalysed by alpha-D-ribose 1-methylphosphonate 5-triphosphate diphosphatase: DAI21_02520.
* alpha-D-Ribose 1-methylphosphonate 5-phosphate => Methane + alpha-D-Ribose 1,2-cyclic phosphate 5-phosphate. alpha-D-Ribose 1-methylphosphonate 5-phosphate + S-Adenosyl-L-methionine + Reduced acceptor <=> alpha-D-Ribose 1,2-cyclic phosphate 5-phosphate + Methane + L-Methionine + 5'-Deoxyadenosine + Acceptor (R10204, EC 4.7.1.1). Catalysed by alpha-D-ribose 1-methylphosphonate 5-phosphate C-P lyase: DAI21_02505.
* alpha-D-Ribose 1,2-cyclic phosphate 5-phosphate => D-Ribose 1,5-bisphosphate. alpha-D-Ribose 1,2-cyclic phosphate 5-phosphate + H2O <=> D-Ribose 1,5-bisphosphate (R10205, EC 3.1.4.55). Catalysed by phosphoribosyl 1,2-cyclic phosphate phosphodiesterase: DAI21_02535.
* 2-Aminoethylphosphonate => 2-Acetamidoethylphosphonate. Acetyl-CoA + 2-Aminoethylphosphonate <=> 2-Acetamidoethylphosphonate + CoA (R11479, EC 2.3.1.280). Catalysed by (aminoalkyl)phosphonate N-acetyltransferase / [protein]-L-lysine N-acetyltransferase: DAI21_02530.
